Pcarneum (Penicillium-GEMs): Transport
Organism: Penicillium carneum
147 reactions and 117 genes.
The model file names no subsystems; reactions are grouped by the subsystem or pathway that their identifiers have in BiGG, VMH, KEGG or MetaCyc, so a group may be only a fragment of its pathway.

- ATP [CCO-CYTOSOL] + Na+ [CCO-CYTOSOL] + H2O [CCO-CYTOSOL] → ADP [CCO-CYTOSOL] + Na+ [CCO-EXTRACELLULAR] + H+ [CCO-CYTOSOL] + phosphate [CCO-CYTOSOL]. no name _3.6.3.7-RXN, encoded by PcarLCP05634S0382-1g06702.
- cytosine [CCO-EXTRACELLULAR] ⇌ cytosine [CCO-CYTOSOL]. cytosine permease, encoded by PcarLCP05634S0510-1g07864.
- L-carnitine [CCO-MIT-LUM] + nonanoylcarnitine [CCO-CYTOSOL] → L-carnitine [CCO-CYTOSOL] + nonanoylcarnitine [CCO-MIT-LUM]. nonanoylcarnitine/carnitine mitochondrial shuttle, encoded by PcarLCP05634S0017-3g00646.
- L-carnitine [CCO-MIT-LUM] + an O-acyl-L-carnitine [CCO-CYTOSOL] ⇌ L-carnitine [CCO-CYTOSOL] + an O-acyl-L-carnitine [CCO-MIT-LUM]. propionylcarnitine/carnitine mitochondrial shuttle, encoded by PcarLCP05634S0017-3g00646.
- L-aspartate [CCO-EXTRACELLULAR] ⇌ L-aspartate [CCO-CYTOSOL]. L-aspartate permease, encoded by PcarLCP05634S0209-1g04638 or PcarLCP05634S1216-2g11257.
- heptanoyl-CoA [CCO-CYTOSOL] ⇌ heptanoyl-CoA [CCO-PERI-BAC]. heptanoyl-CoA peroxisomal permease, encoded by PcarLCP05634S0287-5g05654 or PcarLCP05634S1742-3g12681.
- L-carnitine [CCO-MIT-LUM] + O-acetylcarnitine [CCO-CYTOSOL] → O-acetylcarnitine [CCO-MIT-LUM] + L-carnitine [CCO-CYTOSOL]. acetylcarnitine/carnitine mitochondrial shuttle, encoded by PcarLCP05634S0017-3g00646.
- beta-D-galactose [CCO-EXTRACELLULAR] ⇌ beta-D-galactose [CCO-CYTOSOL]. D-galactose permease, encoded by PcarLCP05634S0058-3g01825 or PcarLCP05634S0758-4g09490.
- myristoyl-CoA [CCO-CYTOSOL] ⇌ myristoyl-CoA [CCO-PERI-BAC]. myristoyl-CoA peroxisomal permease, encoded by PcarLCP05634S0287-5g05654 or PcarLCP05634S1742-3g12681.
- 6-trans-tridecenoyl-CoA [CCO-CYTOSOL] ⇌ 6-trans-tridecenoyl-CoA [CCO-PERI-BAC]. tridecanoyl-CoA peroxisomal permease, encoded by PcarLCP05634S0287-5g05654 or PcarLCP05634S1742-3g12681.
- L-carnitine [CCO-MIT-LUM] + undecanoylcarnitine [CCO-CYTOSOL] → undecanoylcarnitine [CCO-MIT-LUM] + L-carnitine [CCO-CYTOSOL]. undecanoylcarnitine/carnitine mitochondrial shuttle, encoded by PcarLCP05634S0017-3g00646.
- N-acetyl-beta-neuraminate [CCO-PERI-BAC] + H+ [CCO-PERI-BAC] → H+ [CCO-CYTOSOL] + N-acetyl-beta-neuraminate [CCO-CYTOSOL]. no name ENZRXN-22536, encoded by PcarLCP05634S0711-2g09242.
- H2O [CCO-CYTOSOL] + ATP [CCO-CYTOSOL] + H+ [CCO-CYTOSOL] ⇌ ADP [CCO-CYTOSOL] + 2 H+ [CCO-EXTRACELLULAR] + phosphate [CCO-CYTOSOL]. no name ENZRXN-19237, encoded by PcarLCP05634S0051-4g01661 or PcarLCP05634S0142-2g03586 or PcarLCP05634S0247-2g05157 or PcarLCP05634S0417-1g07046 or PcarLCP05634S0862-1g10005.
- a beta-D glucan [CCO-CYTOSOL] + ATP [CCO-CYTOSOL] + H2O [CCO-CYTOSOL] ⇌ a beta-D glucan [CCO-EXTRACELLULAR] + ADP [CCO-CYTOSOL] + phosphate [CCO-CYTOSOL]. no name _3.6.3.42-RXN, encoded by PcarLCP05634S0059-6g01866 or PcarLCP05634S0060-10g01870 or PcarLCP05634S0237-2g05014.
- L-leucine [CCO-CYTOSOL] ⇌ L-leucine [CCO-EXTRACELLULAR]. L-leucine permease, encoded by PcarLCP05634S0209-1g04638 or PcarLCP05634S1216-2g11257.
- ATP [CCO-CYTOSOL] + Ca2+ [CCO-CYTOSOL] + H2O [CCO-CYTOSOL] ⇌ H+ [CCO-CYTOSOL] + phosphate [CCO-CYTOSOL] + Ca2+ [CCO-RGH-ER-LUM] + ADP [CCO-CYTOSOL]. no name ENZRXN-16070, encoded by PcarLCP05634S0087-5g02516 or PcarLCP05634S0580-1g08391 or PcarLCP05634S0918-1g10244.
- phosphate [CCO-CYTOSOL] ⇌ phosphate [CCO-MIT-LUM]. phosphate mitochondrial permease, encoded by PcarLCP05634S0414-2g07018.
- L-glutamine [CCO-CYTOSOL] ⇌ L-glutamine [CCO-EXTRACELLULAR]. L-glutamine permease, encoded by PcarLCP05634S0209-1g04638 or PcarLCP05634S1216-2g11257.
- Fe(II)-nicotianamine [CCO-EXTRACELLULAR] → Fe(II)-nicotianamine [CCO-CYTOSOL]. no name ENZRXN-15041, encoded by PcarLCP05634S0980-1g10483.
- beta-D-glucopyranose [CCO-EXTRACELLULAR] ⇌ beta-D-glucopyranose [CCO-CYTOSOL]. beta-D-glucose permease, encoded by PcarLCP05634S0058-3g01825 or PcarLCP05634S0758-4g09490.
- L-asparagine [CCO-EXTRACELLULAR] ⇌ L-asparagine [CCO-CYTOSOL]. L-asparagine permease, encoded by PcarLCP05634S0209-1g04638 or PcarLCP05634S1216-2g11257.
- ubiquinone [CCO-MIT-LUM] + NADPH [CCO-CYTOSOL] → an ubiquinol [CCO-MIT-LUM] + NADP+ [CCO-CYTOSOL]. NADPH dehydrogenase (quinone), encoded by PcarLCP05634S0147-7g03681.
- 2 an oxidized c-type cytochrome [CCO-MIT-LUM] + NADPH [CCO-CYTOSOL] → NADP+ [CCO-CYTOSOL] + 2 a reduced c-type cytochrome [CCO-MIT-LUM]. NADPH:ferricytochrome oxidoreductase, encoded by PcarLCP05634S0183-1g04255.
- stearoyl-CoA [CCO-CYTOSOL] ⇌ stearoyl-CoA [CCO-PERI-BAC]. stearoyl-CoA peroxisomal permease, encoded by PcarLCP05634S0287-5g05654 or PcarLCP05634S1742-3g12681.
- hexanoyl-CoA [CCO-CYTOSOL] ⇌ hexanoyl-CoA [CCO-PERI-BAC]. hexanoyl-CoA peroxisomal permease, encoded by PcarLCP05634S0287-5g05654 or PcarLCP05634S1742-3g12681.
- urea [CCO-CYTOSOL] ⇌ urea [CCO-PERI-BAC]. urea peroxosomal permease, encoded by PcarLCP05634S0507-1g07837 or PcarLCP05634S0570-3g08322.
- H+ [CCO-EXTRACELLULAR] + arbutin [CCO-EXTRACELLULAR] → arbutin [CCO-CYTOSOL] + H+ [CCO-CYTOSOL]. no name ENZRXN-22162, encoded by PcarLCP05634S0189-4g04348 or PcarLCP05634S0550-1g08160.
- an electron-transfer quinone [CCO-OUT-CCO-IN] + sn-glycerol 3-phosphate [CCO-IN] → glycerone phosphate [CCO-IN] + an electron-transfer quinol [CCO-OUT-CCO-IN]. no name ENZRXN-10502, encoded by PcarLCP05634S0115-2g03106 or PcarLCP05634S0115-2g03105.
- L-cystine [CCO-PERI-BAC] + ATP [CCO-CYTOSOL] + H2O [CCO-CYTOSOL] → ADP [CCO-CYTOSOL] + H+ [CCO-CYTOSOL] + L-cystine [CCO-CYTOSOL] + phosphate [CCO-CYTOSOL]. no name ENZRXN0-7897, encoded by PcarLCP05634S0049-2g01595 or PcarLCP05634S0060-10g01870 or PcarLCP05634S0093-6g02662 or PcarLCP05634S0093-6g02663 or PcarLCP05634S0246-2g05150 or PcarLCP05634S0797-4g09692 or PcarLCP05634S1937-2g13097.
- ATP [CCO-CYTOSOL] + L-aspartate [CCO-PERI-BAC] + H2O [CCO-CYTOSOL] → L-aspartate [CCO-CYTOSOL] + phosphate [CCO-CYTOSOL] + H+ [CCO-CYTOSOL] + ADP [CCO-CYTOSOL]. no name ENZRXN0-6363, encoded by PcarLCP05634S0049-2g01595 or PcarLCP05634S0060-10g01870 or PcarLCP05634S0093-6g02662 or PcarLCP05634S0093-6g02663 or PcarLCP05634S0246-2g05150 or PcarLCP05634S0797-4g09692 or PcarLCP05634S1937-2g13097.
- H2O [CCO-CYTOSOL] + a lipopolysaccharide [CCO-CYTOSOL] + ATP [CCO-CYTOSOL] → a lipopolysaccharide [CCO-PERI-BAC] + ADP [CCO-CYTOSOL] + phosphate [CCO-CYTOSOL] + H+ [CCO-CYTOSOL]. no name ENZRXN0-6535, encoded by PcarLCP05634S0059-6g01866 or PcarLCP05634S0060-10g01870 or PcarLCP05634S0093-6g02662 or PcarLCP05634S0093-6g02663 or PcarLCP05634S0237-2g05014 or PcarLCP05634S0246-2g05150 or PcarLCP05634S0797-4g09692 or PcarLCP05634S1937-2g13097.
- L-methionine [CCO-EXTRACELLULAR] ⇌ L-methionine [CCO-CYTOSOL]. L-methionine permease, encoded by PcarLCP05634S0209-1g04638 or PcarLCP05634S1216-2g11257.
- glycine [CCO-CYTOSOL] ⇌ glycine [CCO-EXTRACELLULAR]. glycine permease, encoded by PcarLCP05634S0209-1g04638 or PcarLCP05634S1216-2g11257.
- L-lysine [CCO-PERI-BAC] + H+ [CCO-PERI-BAC] → H+ [CCO-CYTOSOL] + L-lysine [CCO-CYTOSOL]. no name TRANS-ENZRXN-58, encoded by PcarLCP05634S0172-1g04083 or PcarLCP05634S0196-2g04464 or PcarLCP05634S0209-1g04638 or PcarLCP05634S0263-1g05367 or PcarLCP05634S0407-2g06952 or PcarLCP05634S1056-1g10757.
- L-lysine [CCO-CYTOSOL] ⇌ L-lysine [CCO-EXTRACELLULAR]. L-lysine permease, encoded by PcarLCP05634S0209-1g04638 or PcarLCP05634S1216-2g11257.
- tridecanoylcarnitine [CCO-CYTOSOL] + L-carnitine [CCO-MIT-LUM] → L-carnitine [CCO-CYTOSOL] + tridecanoylcarnitine [CCO-MIT-LUM]. tridecanoylcarnitine/carnitine mitochondrial shuttle, encoded by PcarLCP05634S0017-3g00646.
- 3 O2 mitochondrial [CCO-MIT-LUM] + 2 protoporphyrinogen IX [CCO-CYTOSOL] → 2 protoporphyrin IX [CCO-MIT-LUM] + 6 Water mitochondrion [CCO-MIT-LUM]. protoporphyrinogen-IX:oxygen oxidoreductase, encoded by PcarLCP05634S0248-2g05179 or PcarLCP05634S0248-2g05180.
- phosphate [CCO-MIT-LUM] + ADP [CCO-MIT-LUM] + 4 H+ [CCO-MIT-IMEM] ⇌ ATP [CCO-MIT-LUM] + 3 H+ [CCO-MIT-LUM] + Water mitochondrion [CCO-MIT-LUM]. no name ENZRXN0-7818, encoded by PcarLCP05634S0091-1g02599 or PcarLCP05634S0272-3g05474.
- L-carnitine [CCO-MIT-LUM] + heptadecanoylcarnitine [CCO-CYTOSOL] → L-carnitine [CCO-CYTOSOL] + heptadecanoylcarnitine [CCO-MIT-LUM]. heptadecanoylcarnitine/carnitine mitochondrial shuttle, encoded by PcarLCP05634S0017-3g00646.
- ammonium [CCO-EXTRACELLULAR] → ammonium [CCO-CYTOSOL]. no name ENZRXN-15154, encoded by PcarLCP05634S0099-8g02770 or PcarLCP05634S0262-1g05354.
- D-mannose [CCO-EXTRACELLULAR] → D-mannose [CCO-CYTOSOL]. D-mannose permease, encoded by PcarLCP05634S0058-3g01825 or PcarLCP05634S0758-4g09490.
- lauroyl-CoA [CCO-CYTOSOL] ⇌ lauroyl-CoA [CCO-PERI-BAC]. lauroyl-CoA peroxisomal permease, encoded by PcarLCP05634S0287-5g05654 or PcarLCP05634S1742-3g12681.
- 4-aminobutanoate [CCO-CYTOSOL] ⇌ 4-aminobutanoate [CCO-EXTRACELLULAR]. gaba permease, encoded by PcarLCP05634S0189-4g04350 or PcarLCP05634S0189-5g04351.
- ATP [CCO-CYTOSOL] + L-cysteine [CCO-PERI-BAC] + H2O [CCO-CYTOSOL] → ADP [CCO-CYTOSOL] + L-cysteine [CCO-CYTOSOL] + H+ [CCO-CYTOSOL] + phosphate [CCO-CYTOSOL]. no name ENZRXN0-7898, encoded by PcarLCP05634S0049-2g01595 or PcarLCP05634S0060-10g01870 or PcarLCP05634S0093-6g02662 or PcarLCP05634S0093-6g02663 or PcarLCP05634S0246-2g05150 or PcarLCP05634S0797-4g09692 or PcarLCP05634S1937-2g13097.
- L-cysteine [CCO-CYTOSOL] ⇌ L-cysteine [CCO-EXTRACELLULAR]. L-cysteine permease, encoded by PcarLCP05634S0209-1g04638 or PcarLCP05634S1216-2g11257.
- L-phenylalanine [CCO-EXTRACELLULAR] ⇌ L-phenylalanine [CCO-CYTOSOL]. L-phenylalanine permease, encoded by PcarLCP05634S0209-1g04638 or PcarLCP05634S1216-2g11257.
- ATP [CCO-CYTOSOL] + H2O [CCO-CYTOSOL] + Ca2+ [CCO-CYTOSOL] ⇌ Ca2+ [CCO-GOLGI-LUM] + ADP [CCO-CYTOSOL] + H+ [CCO-CYTOSOL] + phosphate [CCO-CYTOSOL]. no name ENZRXN-16070, encoded by PcarLCP05634S0087-5g02516 or PcarLCP05634S0580-1g08391 or PcarLCP05634S0918-1g10244.
- L-glutamate [CCO-CYTOSOL] ⇌ L-glutamate [CCO-EXTRACELLULAR]. L-glutamate permease, encoded by PcarLCP05634S0209-1g04638 or PcarLCP05634S1216-2g11257.
- oxaloacetate [CCO-CYTOSOL] ⇌ oxaloacetate [CCO-MIT-LUM]. oxaloacetate mitochondrial permease, encoded by PcarLCP05634S0064-1g01977.
- L-carnitine [CCO-MIT-LUM] + butyrylcarnitine [CCO-CYTOSOL] → butyrylcarnitine [CCO-MIT-LUM] + L-carnitine [CCO-CYTOSOL]. butyrylcarnitine/carnitine mitochondrial shuttle, encoded by PcarLCP05634S0017-3g00646.
- L-carnitine [CCO-MIT-LUM] + decanoylcarnitine [CCO-CYTOSOL] → L-carnitine [CCO-CYTOSOL] + decanoylcarnitine [CCO-MIT-LUM]. decanoylcarnitine/carnitine mitochondrial shuttle, encoded by PcarLCP05634S0017-3g00646.
- allantoate [CCO-CYTOSOL] ⇌ allantoate [CCO-PERI-BAC]. allantoate peroxisomal permease, encoded by PcarLCP05634S0006-5g00250.
- alpha-D-glucopyranose [CCO-EXTRACELLULAR] ⇌ alpha-D-glucopyranose [CCO-CYTOSOL]. alpha-D-glucose permease, encoded by PcarLCP05634S0058-3g01825 or PcarLCP05634S0758-4g09490.
- (S)-malate [CCO-CYTOSOL] + phosphate [CCO-MIT-LUM] ⇌ (S)-malate [CCO-MIT-LUM] + phosphate [CCO-CYTOSOL]. phosphate/malate mitochondrial shuttle, encoded by PcarLCP05634S0835-1g09869.
- citrate [CCO-MIT-LUM] + (S)-malate [CCO-CYTOSOL] ⇌ (S)-malate [CCO-MIT-LUM] + citrate [CCO-CYTOSOL]. citrate/malate mitochondrial shuttle, encoded by PcarLCP05634S0608-1g08599.
- citrate [CCO-CYTOSOL] + D-threo-isocitrate [CCO-MIT-LUM] ⇌ citrate [CCO-MIT-LUM] + D-threo-isocitrate [CCO-CYTOSOL]. citrate/isocitrate mitochondrial shuttle, encoded by PcarLCP05634S0608-1g08599.
- succinate [CCO-MIT-LUM] + (S)-malate [CCO-CYTOSOL] ⇌ succinate [CCO-CYTOSOL] + (S)-malate [CCO-MIT-LUM]. malate/succinate mitochondrial shuttle, encoded by PcarLCP05634S0835-1g09869.
- succinate [CCO-CYTOSOL] + phosphate [CCO-MIT-LUM] → phosphate [CCO-CYTOSOL] + succinate [CCO-MIT-LUM]. phosphate/succinate mitochondrial shuttle, encoded by PcarLCP05634S0835-1g09869.
- succinate [CCO-MIT-LUM] + a ubiquinone [CCO-MIT-IMEM] → fumarate [CCO-MIT-LUM] + an ubiquinol [CCO-MIT-IMEM]. no name SUCCINATE-OXN-ENZRXN, encoded by PcarLCP05634S0346-3g06314.
- succinate [CCO-CYTOSOL] + fumarate [CCO-MIT-LUM] → succinate [CCO-MIT-LUM] + fumarate [CCO-CYTOSOL]. succinate/fumarate mitochondrial shuttle, encoded by PcarLCP05634S0754-5g09469.
- FADH2 [CCO-MIT-LUM] + fumarate [CCO-CYTOSOL] → succinate [CCO-CYTOSOL] + FAD [CCO-MIT-LUM]. succinate:(acceptor) oxidoreductase, encoded by PcarLCP05634S1770-1g12743.
- succinate [CCO-CYTOSOL] + a ubiquinone [CCO-PM-BAC-NEG] → fumarate [CCO-CYTOSOL] + an ubiquinol [CCO-PM-BAC-NEG]. no name SUCCINATE-OXN-ENZRXN, encoded by PcarLCP05634S0346-3g06314.
- an electron-transfer quinone [CCO-MIT-IMEM] + succinate [CCO-MIT-LUM] → fumarate [CCO-MIT-LUM] + an electron-transfer quinol [CCO-MIT-IMEM]. no name ENZRXN-24874, encoded by PcarLCP05634S0111-10g03023.
- an ubiquinol [CCO-MIT-IMEM] + O2 mitochondrial [CCO-MIT-LUM] → 2 Water mitochondrion [CCO-MIT-LUM] + a ubiquinone [CCO-MIT-IMEM]. no name ENZRXN-10521, encoded by PcarLCP05634S0009-2g00337.
- NADH [CCO-MIT-LUM] + H+ [CCO-MIT-LUM] + a ubiquinone [CCO-MIT-IMEM] → an ubiquinol [CCO-MIT-IMEM] + NAD+ [CCO-MIT-LUM]. no name ENZRXN-21733, encoded by PcarLCP05634S0105-1g02897.
- octanoyl-CoA [CCO-CYTOSOL] ⇌ octanoyl-CoA [CCO-PERI-BAC]. octanoyl-CoA peroxisomal permease, encoded by PcarLCP05634S0287-5g05654 or PcarLCP05634S1742-3g12681.
- an electron-transfer quinone [CCO-PM-BAC-NEG] + sn-glycerol 3-phosphate [CCO-CYTOSOL] → glycerone phosphate [CCO-CYTOSOL] + an electron-transfer quinol [CCO-PM-BAC-NEG]. no name ENZRXN-10502, encoded by PcarLCP05634S0115-2g03106 or PcarLCP05634S0115-2g03105.
- L-tyrosine [CCO-EXTRACELLULAR] ⇌ L-tyrosine [CCO-CYTOSOL]. L-tyrosine permease, encoded by PcarLCP05634S0209-1g04638 or PcarLCP05634S1216-2g11257.
- FAD [CCO-MIT-LUM] + choline [CCO-CYTOSOL] → FADH2 [CCO-MIT-LUM] + betaine aldehyde [CCO-CYTOSOL]. choline dehydrogenase, encoded by PcarLCP05634S0148-2g03695 or PcarLCP05634S1259-1g11395 or PcarLCP05634S1982-3g13187.
- H+ [CCO-PERI-BAC] + a 2,3,4-saturated fatty acid [CCO-PERI-BAC] + ATP [CCO-CYTOSOL] + CoA [CCO-CYTOSOL] → a 2,3,4-saturated fatty acyl CoA [CCO-CYTOSOL] + diphosphate [CCO-CYTOSOL] + AMP [CCO-CYTOSOL] + H+ [CCO-CYTOSOL]. no name ENZRXN0-8174, encoded by PcarLCP05634S0261-2g05347.
- L-citrulline [CCO-MIT-LUM] → L-citrulline [CCO-CYTOSOL]. no name ENZRXN-20496, encoded by PcarLCP05634S0030-3g01053 or PcarLCP05634S0161-1g03902 or PcarLCP05634S0572-2g08335 or PcarLCP05634S0722-2g09298.
- L-carnitine [CCO-MIT-LUM] + stearoylcarnitine [CCO-CYTOSOL] → stearoylcarnitine [CCO-MIT-LUM] + L-carnitine [CCO-CYTOSOL]. stearoylcarnitine/carnitine mitochondrial shuttle, encoded by PcarLCP05634S0017-3g00646.
- H+ [CCO-PERI-BAC] + oleate [CCO-PERI-BAC] + CoA [CCO-CYTOSOL] + ATP [CCO-CYTOSOL] → diphosphate [CCO-CYTOSOL] + AMP [CCO-CYTOSOL] + H+ [CCO-CYTOSOL] + oleoyl-CoA [CCO-CYTOSOL]. no name ENZRXN0-8179, encoded by PcarLCP05634S0261-2g05347.
- ATP [CCO-CYTOSOL] + H2O [CCO-CYTOSOL] + Cu+ [CCO-CYTOSOL] ⇌ Cu+ [CCO-EXTRACELLULAR] + phosphate [CCO-CYTOSOL] + H+ [CCO-CYTOSOL] + ADP [CCO-CYTOSOL]. no name RXN-14455, encoded by PcarLCP05634S0443-1g07286.
- L-serine [CCO-EXTRACELLULAR] ⇌ L-serine [CCO-CYTOSOL]. L-serine permease, encoded by PcarLCP05634S0209-1g04638 or PcarLCP05634S1216-2g11257.
- L-valine [CCO-CYTOSOL] ⇌ L-valine [CCO-EXTRACELLULAR]. L-valine permease, encoded by PcarLCP05634S0209-1g04638 or PcarLCP05634S1216-2g11257.
- H2O [CCO-CYTOSOL] + a polar amino acid [CCO-EXTRACELLULAR] + ATP [CCO-CYTOSOL] ⇌ ADP [CCO-CYTOSOL] + phosphate [CCO-CYTOSOL] + a polar amino acid [CCO-CYTOSOL]. no name _3.6.3.21-RXN, encoded by PcarLCP05634S0049-2g01595 or PcarLCP05634S0060-10g01870 or PcarLCP05634S0093-6g02662 or PcarLCP05634S0093-6g02663 or PcarLCP05634S0246-2g05150 or PcarLCP05634S0797-4g09692 or PcarLCP05634S1937-2g13097.
- 4 H+ [CCO-PERI-BAC] + ADP [CCO-CYTOSOL] + phosphate [CCO-CYTOSOL] ⇌ H2O [CCO-CYTOSOL] + 3 H+ [CCO-CYTOSOL] + ATP [CCO-CYTOSOL]. no name ENZRXN0-7818, encoded by PcarLCP05634S0091-1g02599 or PcarLCP05634S0272-3g05474.
- a phospholipid [CCO-IN] + ATP [CCO-IN] + H2O [CCO-IN] → ADP [CCO-IN] + H+ [CCO-IN] + phosphate [CCO-IN] + a phospholipid [CCO-OUT]. no name _3.6.3.1-RXN, encoded by PcarLCP05634S0018-1g00655 or PcarLCP05634S0221-2g04810.
- alpha,alpha-trehalose [CCO-CYTOSOL] ⇌ alpha,alpha-trehalose [CCO-EXTRACELLULAR]. trehalose permease, encoded by PcarLCP05634S0082-1g02403 or PcarLCP05634S0131-1g03401 or PcarLCP05634S0137-3g03509 or PcarLCP05634S0148-2g03687.
- decanoyl-CoA [CCO-CYTOSOL] ⇌ decanoyl-CoA [CCO-PERI-BAC]. decanoyl-CoA peroxisomal permease, encoded by PcarLCP05634S0287-5g05654 or PcarLCP05634S1742-3g12681.
- adenine [CCO-PERI-BAC] → adenine [CCO-CYTOSOL]. transport of adenine, encoded by PcarLCP05634S0365-2g06516.
- adenine [CCO-CYTOSOL] ⇌ adenine [CCO-EXTRACELLULAR]. adenine permease, encoded by PcarLCP05634S0510-1g07864.
- H+ [CCO-PERI-BAC] + D-galactopyranose [CCO-PERI-BAC] → H+ [CCO-CYTOSOL] + D-galactopyranose [CCO-CYTOSOL]. no name TRANS-ENZRXN-21, encoded by PcarLCP05634S0006-1g00212 or PcarLCP05634S0214-3g04713 or PcarLCP05634S0311-1g05931 or PcarLCP05634S0479-3g07610 or PcarLCP05634S0508-1g07844 or PcarLCP05634S0532-3g08040 or PcarLCP05634S0830-1g09845 or PcarLCP05634S0923-2g10265 or PcarLCP05634S0970-1g10450.
- palmitoyl-CoA [CCO-CYTOSOL] ⇌ palmitoyl-CoA [CCO-PERI-BAC]. palmitoyl-CoA peroxisomal permease, encoded by PcarLCP05634S0287-5g05654 or PcarLCP05634S1742-3g12681.
- L-arabinose [CCO-PERI-BAC] + H+ [CCO-PERI-BAC] → H+ [CCO-CYTOSOL] + L-arabinose [CCO-CYTOSOL]. no name TRANS-ENZRXN-10, encoded by PcarLCP05634S0006-1g00212 or PcarLCP05634S0214-3g04713 or PcarLCP05634S0303-8g05855 or PcarLCP05634S0379-1g06668 or PcarLCP05634S0415-2g07032 or PcarLCP05634S0479-3g07610 or PcarLCP05634S0508-1g07844 or PcarLCP05634S0830-1g09845.
- Mn2+ [CCO-PERI-BAC] + H+ [CCO-PERI-BAC] → Mn2+ [CCO-CYTOSOL] + H+ [CCO-CYTOSOL]. Transport of a manganese ion, encoded by PcarLCP05634S0053-3g01706 or PcarLCP05634S0718-2g09280.
- Zn2+ [CCO-CYTOSOL] + H+ [CCO-PERI-BAC] → H+ [CCO-CYTOSOL] + Zn2+ [CCO-PERI-BAC]. no name ENZRXN0-6458, encoded by PcarLCP05634S0017-3g00640.
- pentanoylcarnitine [CCO-CYTOSOL] + L-carnitine [CCO-MIT-LUM] → L-carnitine [CCO-CYTOSOL] + pentanoylcarnitine [CCO-MIT-LUM]. pentanoylcarnitine/carnitine mitochondrial shuttle, encoded by PcarLCP05634S0017-3g00646.
- L-proline [CCO-CYTOSOL] ⇌ L-proline [CCO-EXTRACELLULAR]. L-proline permease, encoded by PcarLCP05634S0209-1g04638 or PcarLCP05634S1216-2g11257.
- myo-inositol [CCO-EXTRACELLULAR] ⇌ myo-inositol [CCO-CYTOSOL]. myo-inositol permease, encoded by PcarLCP05634S0415-1g07031 or PcarLCP05634S0415-2g07032 or PcarLCP05634S0415-2g07033.
- phosphate [CCO-CYTOSOL] + ADP [CCO-CYTOSOL] + 4 H+ [CCO-PERI-BAC] ⇌ ATP [CCO-CYTOSOL] + 3 H+ [CCO-CYTOSOL] + H2O [CCO-CYTOSOL]. no name ENZRXN0-7818, encoded by PcarLCP05634S0091-1g02599 or PcarLCP05634S0272-3g05474.
- L-threonine [CCO-CYTOSOL] ⇌ L-threonine [CCO-EXTRACELLULAR]. L-threonine permease, encoded by PcarLCP05634S0209-1g04638 or PcarLCP05634S1216-2g11257.
- ATP [CCO-CYTOSOL] + Cd2+ [CCO-CYTOSOL] + H2O [CCO-CYTOSOL] ⇌ ADP [CCO-CYTOSOL] + H+ [CCO-CYTOSOL] + phosphate [CCO-CYTOSOL] + Cd2+ [CCO-EXTRACELLULAR]. no name ENZRXN-19219, encoded by PcarLCP05634S0757-1g09482.
- lauroylcarnitine [CCO-CYTOSOL] + L-carnitine [CCO-MIT-LUM] → L-carnitine [CCO-CYTOSOL] + lauroylcarnitine [CCO-MIT-LUM]. lauroylcarnitine/carnitine mitochondrial shuttle, encoded by PcarLCP05634S0017-3g00646.
- NADH [CCO-CYTOSOL] + a ubiquinone [CCO-PM-BAC-NEG] + H+ [CCO-CYTOSOL] → an ubiquinol [CCO-PM-BAC-NEG] + NAD+ [CCO-CYTOSOL]. no name ENZRXN-21733, encoded by PcarLCP05634S0105-1g02897.
- (S)-malate [CCO-CYTOSOL] ⇌ (S)-malate [CCO-PERI-BAC]. malate peroxisomal permease, encoded by PcarLCP05634S0073-1g02176.
- L-ornithine [CCO-CYTOSOL] → L-ornithine [CCO-MIT-LUM]. no name ENZRXN-20497, encoded by PcarLCP05634S0030-3g01053 or PcarLCP05634S0161-1g03902 or PcarLCP05634S0572-2g08335 or PcarLCP05634S0722-2g09298.
- icosanoylcarnitine [CCO-CYTOSOL] + L-carnitine [CCO-MIT-LUM] → L-carnitine [CCO-CYTOSOL] + icosanoylcarnitine [CCO-MIT-LUM]. icosanoylcarnitine/carnitine mitochondrial shuttle, encoded by PcarLCP05634S0017-3g00646.
- L-fucose [CCO-PERI-BAC] + H+ [CCO-PERI-BAC] → L-fucose [CCO-CYTOSOL] + H+ [CCO-CYTOSOL]. Transport of L-fucose, encoded by PcarLCP05634S0087-5g02517.
- guanine [CCO-CYTOSOL] ⇌ guanine [CCO-EXTRACELLULAR]. guanine permease, encoded by PcarLCP05634S0510-1g07864.
- H+ [CCO-PERI-BAC] + D-xylose [CCO-PERI-BAC] → H+ [CCO-CYTOSOL] + D-xylose [CCO-CYTOSOL]. no name TRANS-ENZRXN-305, encoded by PcarLCP05634S0006-1g00212 or PcarLCP05634S0025-5g00922 or PcarLCP05634S0057-3g01806 or PcarLCP05634S0214-3g04713 or PcarLCP05634S0266-1g05403 or PcarLCP05634S0303-8g05855 or PcarLCP05634S0311-1g05931.
- icosanoyl-CoA [CCO-CYTOSOL] ⇌ icosanoyl-CoA [CCO-PERI-BAC]. icosanoyl-CoA peroxisomal permease, encoded by PcarLCP05634S0287-5g05654 or PcarLCP05634S1742-3g12681.
- L-alanine [CCO-EXTRACELLULAR] ⇌ L-alanine [CCO-CYTOSOL]. L-alanine permease, encoded by PcarLCP05634S0209-1g04638 or PcarLCP05634S1216-2g11257.
- cis-vaccenate [CCO-PERI-BAC] + H+ [CCO-PERI-BAC] + CoA [CCO-CYTOSOL] + ATP [CCO-CYTOSOL] → H+ [CCO-CYTOSOL] + AMP [CCO-CYTOSOL] + diphosphate [CCO-CYTOSOL] + cis-vaccenoyl-CoA [CCO-CYTOSOL]. no name ENZRXN0-8176, encoded by PcarLCP05634S0261-2g05347.
- uracil [CCO-CYTOSOL] ⇌ uracil [CCO-EXTRACELLULAR]. uracil permease, encoded by PcarLCP05634S0316-2g05985.
- pentadecanoylcarnitine [CCO-CYTOSOL] + L-carnitine [CCO-MIT-LUM] → pentadecanoylcarnitine [CCO-MIT-LUM] + L-carnitine [CCO-CYTOSOL]. pentadecanoylcarnitine/carnitine mitochondrial shuttle, encoded by PcarLCP05634S0017-3g00646.
- H+ [CCO-PERI-BAC] + palmitoleate [CCO-PERI-BAC] + ATP [CCO-CYTOSOL] + CoA [CCO-CYTOSOL] → diphosphate [CCO-CYTOSOL] + palmitoleoyl-CoA [CCO-CYTOSOL] + H+ [CCO-CYTOSOL] + AMP [CCO-CYTOSOL]. no name ENZRXN0-8298, encoded by PcarLCP05634S0261-2g05347.
- a 7,8-dihydrofolate [CCO-CYTOSOL] ⇌ dhf [CCO-MIT-LUM]. mitochondrial transport DHF, no gene assigned.
- beta-D-cellobiose [CCO-EXTRACELLULAR] ⇌ beta-D-cellobiose [CCO-CYTOSOL]. cellobiose permease, encoded by PcarLCP05634S0082-1g02403 or PcarLCP05634S0131-1g03401 or PcarLCP05634S0137-3g03509 or PcarLCP05634S0148-2g03687.
- ammonia [CCO-CYTOSOL] ⇌ ammonia [CCO-EXTRACELLULAR]. ammonium permease, encoded by PcarLCP05634S0217-1g04745.
- H+ [CCO-PERI-BAC] + N-acetylneuraminate [CCO-PERI-BAC] → N-acetylneuraminate [CCO-CYTOSOL] + H+ [CCO-CYTOSOL]. Transport of N-acetylneuraminate, encoded by PcarLCP05634S0711-2g09242.
- L-carnitine [CCO-MIT-LUM] + heptanoylcarnitine [CCO-CYTOSOL] → L-carnitine [CCO-CYTOSOL] + heptanoylcarnitine [CCO-MIT-LUM]. heptanoylcarnitine/carnitine mitochondrial shuttle, encoded by PcarLCP05634S0017-3g00646.
- L-carnitine [CCO-MIT-LUM] + L-palmitoylcarnitine [CCO-CYTOSOL] → L-palmitoylcarnitine [CCO-MIT-LUM] + L-carnitine [CCO-CYTOSOL]. palmitoylcarnitine/carnitine mitochondrial shuttle, encoded by PcarLCP05634S0017-3g00646.
- keto-D-fructose [CCO-EXTRACELLULAR] ⇌ keto-D-fructose [CCO-CYTOSOL]. D-fruktose permease, encoded by PcarLCP05634S0058-3g01825 or PcarLCP05634S0758-4g09490.
- an alpha factor [CCO-CYTOSOL] + ATP [CCO-CYTOSOL] + H2O [CCO-CYTOSOL] ⇌ ADP [CCO-CYTOSOL] + an alpha factor [CCO-EXTRACELLULAR] + phosphate [CCO-CYTOSOL]. no name _3.6.3.48-RXN, encoded by PcarLCP05634S0072-3g02159.
- maltose [CCO-EXTRACELLULAR] ⇌ maltose [CCO-CYTOSOL]. maltose permease, encoded by PcarLCP05634S0082-1g02403 or PcarLCP05634S0131-1g03401 or PcarLCP05634S0137-3g03509 or PcarLCP05634S0148-2g03687.
- hexanoylcarnitine [CCO-CYTOSOL] + L-carnitine [CCO-MIT-LUM] → L-carnitine [CCO-CYTOSOL] + hexanoylcarnitine [CCO-MIT-LUM]. hexanoylcarnitine/carnitine mitochondrial shuttle, encoded by PcarLCP05634S0017-3g00646.
- K+ [CCO-PERI-BAC] → K+ [CCO-CYTOSOL]. no name TRANS-ENZRXN-148, encoded by PcarLCP05634S1212-5g11248.
- L-isoleucine [CCO-CYTOSOL] ⇌ L-isoleucine [CCO-EXTRACELLULAR]. L-isoleucine permease, encoded by PcarLCP05634S0209-1g04638 or PcarLCP05634S1216-2g11257.
- glucose [CCO-CHLOR-STR] → glucose [CCO-CYTOSOL]. no name ENZRXN-21545, encoded by PcarLCP05634S0034-3g01174 or PcarLCP05634S0266-1g05403 or PcarLCP05634S0311-1g05931 or PcarLCP05634S0322-5g06056 or PcarLCP05634S0328-3g06126.
- nitrate [CCO-EXTRACELLULAR] ⇌ nitrate [CCO-CYTOSOL]. nitrate permease, encoded by PcarLCP05634S1140-3g11031.
- L-arginine [CCO-EXTRACELLULAR] ⇌ L-arginine [CCO-CYTOSOL]. L-arginine permease, encoded by PcarLCP05634S0209-1g04638 or PcarLCP05634S1216-2g11257.
- thiamine [CCO-CYTOSOL] ⇌ thiamine [CCO-EXTRACELLULAR]. thiamin permease, encoded by PcarLCP05634S0316-2g05985.
- sulfate [CCO-CYTOSOL] ⇌ sulfate [CCO-EXTRACELLULAR]. sulfate permease, encoded by PcarLCP05634S0394-2g06827 or PcarLCP05634S1201-1g11217.
- Na+ [CCO-IN] → Na+ [CCO-OUT]. no name ENZRXN-16040, encoded by PcarLCP05634S0568-1g08305 or PcarLCP05634S0576-1g08362.
- pentadecanoyl-CoA [CCO-CYTOSOL] ⇌ pentadecanoyl-CoA [CCO-PERI-BAC]. pentadecanoyl-CoA peroxisomal permease, encoded by PcarLCP05634S0287-5g05654 or PcarLCP05634S1742-3g12681.
- uridine [CCO-CYTOSOL] ⇌ uridine [CCO-EXTRACELLULAR]. uridine permease, encoded by PcarLCP05634S0316-2g05985.
- L-histidine [CCO-EXTRACELLULAR] ⇌ L-histidine [CCO-CYTOSOL]. L-histidine permease, encoded by PcarLCP05634S0209-1g04638 or PcarLCP05634S1216-2g11257.
- NADPH [CCO-CYTOSOL] + H+ [CCO-CYTOSOL] + an electron-transfer quinone [CCO-PM-BAC-NEG] → NADP+ [CCO-CYTOSOL] + an electron-transfer quinol [CCO-PM-BAC-NEG]. no name ENZRXN0-246, encoded by PcarLCP05634S0655-1g08905.
- H+ [CCO-MIT-LUM] + Fe+2 mit [CCO-MIT-LUM] ⇌ H+ [CCO-CYTOSOL] + Fe2+ [CCO-CYTOSOL]. Transport of Fe2, no gene assigned.
- ubiquinone [CCO-MIT-LUM] + (S)-dihydroorotate [CCO-CYTOSOL] → orotate [CCO-CYTOSOL] + an ubiquinol [CCO-MIT-LUM]. dihydroorotate dehydrogenase, encoded by PcarLCP05634S0318-5g06006.
- myristoylcarnitine [CCO-CYTOSOL] + L-carnitine [CCO-MIT-LUM] → L-carnitine [CCO-CYTOSOL] + myristoylcarnitine [CCO-MIT-LUM]. myristoylcarnitine/carnitine mitochondrial shuttle, encoded by PcarLCP05634S0017-3g00646.
- H+ [CCO-PERI-BAC] + xanthine [CCO-PERI-BAC] → xanthine [CCO-CYTOSOL] + H+ [CCO-CYTOSOL]. transport of xanthine, encoded by PcarLCP05634S0093-2g02641.
- heptadecanoyl-CoA [CCO-CYTOSOL] ⇌ heptadecanoyl-CoA [CCO-PERI-BAC]. heptadecanoyl-CoA peroxisomal permease, encoded by PcarLCP05634S0287-5g05654 or PcarLCP05634S1742-3g12681.
- FAD [CCO-CYTOSOL] ⇌ FAD [CCO-MIT-LUM]. FAD mitochondrial permease, encoded by PcarLCP05634S0727-5g09328.
- L-tryptophan [CCO-EXTRACELLULAR] ⇌ L-tryptophan [CCO-CYTOSOL]. L-tryptophan permease, encoded by PcarLCP05634S0209-1g04638 or PcarLCP05634S1216-2g11257.
- acetaldehyde [CCO-CYTOSOL] ⇌ acetaldehyde mitochondrion [CCO-MIT-LUM]. acetaldehyde mitochondrial membrane diffusion, encoded by unknown gene.
- acetate [CCO-CYTOSOL] ⇌ acetate mitochondrial [CCO-MIT-LUM]. acetate mitochondrial membrane diffusion, encoded by unknown gene.
- acetoacetate [CCO-CYTOSOL] ⇌ acetoacetate mitochondrial [CCO-MIT-LUM]. acetoacetate mitochondrial membrane diffusion, encoded by unknown gene.
- CO2 [CCO-CYTOSOL] ⇌ CO2 mitochondrial [CCO-MIT-LUM]. CO2 mitochondrial membrane diffusion, encoded by unknown gene.
- ethanol [CCO-CYTOSOL] ⇌ ethanol mitochondrial [CCO-MIT-LUM]. ethanol mitochondrial membrane diffusion, encoded by unknown gene.
- hydrogen sulfide [CCO-CYTOSOL] ⇌ H2S mitochondrial [CCO-MIT-LUM]. H2S mitochondrial membrane diffusion, encoded by unknown gene.
- ammonia [CCO-CYTOSOL] ⇌ NH3 mitochondrial [CCO-MIT-LUM]. NH3 mitochondrial membrane diffusion, encoded by unknown gene.
- oxygen [CCO-CYTOSOL] ⇌ O2 mitochondrial [CCO-MIT-LUM]. O2 mitochondrial membrane diffusion, encoded by unknown gene.
- an electron-transfer quinone [CCO-CYTOSOL] + D-glucopyranose [CCO-OUT] + 2 H+ [CCO-IN] → 2 H+ [CCO-OUT] + an electron-transfer quinol [CCO-CYTOSOL] + D-glucono-1,5-lactone [CCO-OUT]. no name ENZRXN-21687, encoded by PcarLCP05634S0217-3g04755.
- an oxidized c-type cytochrome [CCO-OUT] + an electron-transfer quinol [CCO-CYTOSOL] → an electron-transfer quinone [CCO-CYTOSOL] + a reduced c-type cytochrome [CCO-OUT] + 2 H+ [CCO-IN]. no name RXN-15816, encoded by PcarLCP05634S0530-1g08022.